Cell division > cell cycle organisation > sister chromatid separation > cohesin regulator complex > component SMC1/TTN8
Manihot esculenta, MapMan bin assignment (MapMan store resource 540)

Identifier: 13.2.5.1.1
Parent bin: Cell division > cell cycle organisation > sister chromatid separation > cohesin regulator complex

Genes assigned to this bin (1):
- LOC110627312 (structural maintenance of chromosomes protein 1)
